Organism: Oryza sativa Japonica Group
Source: MapMan bin assignment (MapMan store resource 541)

Genes assigned to this bin (2):
- LOC4349434 (nuclear intron maturase 2, mitochondrial)
- LOC4352050 (nuclear intron maturase 1, mitochondrial)

MapMan bin: RNA processing > organelle machinery > pre-RNA splicing > mitochondrial RNA splicing > type-I splicing factor (nMAT1/2)
Identifier: 16.6.1.2.2
Parent bin: RNA processing > organelle machinery > pre-RNA splicing > mitochondrial RNA splicing
